Organism: Rattus norvegicus (translated from human by orthology)
Evidence: text mining, prediction, high-throughput screens or automatic expansion of pathway diagrams; not curated as such by hand

Text-mined or predicted regulation:
1. Transcription factors without a cited paper, each regulates transcription of [this gene product]: A0A8I5ZMQ8, Foxa1, Hnf4a, Tp53 [PAZAR, DoRothEA confidence D]

Target: A0A8I5ZKN0
Identifier: A0A8I5ZKN0